Organism: Arabidopsis thaliana
Source: MapMan bin assignment (MapMan store resource 532)

Component CAF1a/FAS1 (1):
FAS1

Component CAF1b/FAS2 (1):
- FAS2 (Transducin/WD40 repeat-like superfamily protein)

Component CAF1c/MSI (5):
- FVE (Transducin family protein / WD-40 repeat family protein)
- MSI2 (Transducin family protein / WD-40 repeat family protein)
- MSI3 (Transducin family protein / WD-40 repeat family protein)
- MSI1 (Transducin/WD40 repeat-like superfamily protein)
- NFC5 (nucleosome/chromatin assembly factor group C5)

MapMan bin: Chromatin organisation > histone chaperone activities > CAF1 histone chaperone complex
Identifier: 12.2.1
Parent bin: Chromatin organisation > histone chaperone activities
Child terms with annotated genes: Chromatin organisation > histone chaperone activities > CAF1 histone chaperone complex > component CAF1a/FAS1 (1); Chromatin organisation > histone chaperone activities > CAF1 histone chaperone complex > component CAF1b/FAS2 (1); Chromatin organisation > histone chaperone activities > CAF1 histone chaperone complex > component CAF1c/MSI (5)
